Tricarboxylic acid cycle in Mucilaginibacter oryzae

Class: Carbohydrate metabolism. Proteins placed by automatic annotation (unreviewed entries).

Sub-pathway: (S)-malate from fumarate
Step 1 of 1: fumarate hydratase (EC 4.2.1.2). Genes: fumC (LX99_04660, A0A316GZ50)
  (S)-malate = fumarate + H2O [RHEA:12460]

Sub-pathway: oxaloacetate from (S)-malate (quinone route)
Step 1 of 1: malate dehydrogenase (quinone) (EC 1.1.5.4). Genes: mqo (LX99_01789, A0A316HWG4)
  (S)-malate + a quinone = a quinol + oxaloacetate [RHEA:46012]

Sub-pathway: isocitrate from oxaloacetate
Step 1 of 2: citrate synthase (unknown stereospecificity) (EC 2.3.3.16); citrate (Si)-synthase (EC 2.3.3.1). Genes: LX99_01888 (A0A316HC10)
  oxaloacetate + acetyl-CoA + H2O = citrate + CoA + H(+) [RHEA:16845]
Step 2 of 2: aconitate hydratase (EC 4.2.1.3). Genes: LX99_03402 (A0A316H7S6)
  citrate = D-threo-isocitrate [RHEA:10336]

Sub-pathway: succinate from succinyl-CoA (ligase route)
Step 1 of 1: succinate--CoA ligase (ADP-forming) (EC 6.2.1.5); succinate--CoA ligase (GDP-forming) (EC 6.2.1.4). Genes: sucC (LX99_00121, A0A316HHQ1), sucD (LX99_01094, A0A316HQS7)
  succinate + ATP + CoA = succinyl-CoA + ADP + phosphate [RHEA:17661]
  GTP + succinate + CoA = succinyl-CoA + GDP + phosphate [RHEA:22120]
